Pentose phosphate pathway in Bemisia tabaci

Class: Carbohydrate degradation. Proteins placed by automatic annotation (unreviewed entries).

Sub-pathway: D-glyceraldehyde 3-phosphate and beta-D-fructose 6-phosphate from D-ribose 5-phosphate and D-xylulose 5-phosphate (non-oxidative stage)
Step 2 of 3: transaldolase (EC 2.2.1.2). Genes: A0A7S5HG88
  D-sedoheptulose 7-phosphate + D-glyceraldehyde 3-phosphate = D-erythrose 4-phosphate + beta-D-fructose 6-phosphate [RHEA:17053]

Sub-pathway: D-ribulose 5-phosphate from D-glucose 6-phosphate (oxidative stage)
Step 3 of 3: phosphogluconate dehydrogenase (NADP(+)-dependent, decarboxylating) (EC 1.1.1.44). Genes: A0A7S5HG05
  6-phospho-D-gluconate + NADP(+) = D-ribulose 5-phosphate + CO2 + NADPH [RHEA:10116]
